Starch and sucrose metabolism in Caldisalinibacter kiritimatiensis L21 TH D2
Subsystem of EMBL GEMs Caldisalinibacter kiritimatiensis L21 TH D2, a genome-scale metabolic model of Caldisalinibacter kiritimatiensis L21 TH D2. It holds 3 reactions and 2 genes.
The model file names no subsystems; reactions are grouped by the subsystem or pathway that their identifiers have in BiGG, VMH, KEGG or MetaCyc, so a group may be only a fragment of its pathway.

- H2O + Alpha,alpha'-Trehalose 6-phosphate → D-Fructose + D-Glucose 6-phosphate in the cytosol. Beta-fructofuranosidase, encoded by WP_006309231.1.
- H2O + Maltose 6'-phosphate → D-Glucose 6-phosphate + D-Glucose in the cytosol. Maltose 6  phosphate glucosidase (EC 3.2.1.122), encoded by WP_006309231.1.
- Maltose + Phosphate → D-Glucose + Beta D Glucose 1 phosphate in the cytosol. Maltose phosphorylase (EC 2.4.1.8), encoded by WP_006311593.1.